L-histidine degradation into L-glutamate in Micromonospora orduensis

Class: Amino-acid degradation. Proteins placed by automatic annotation (unreviewed entries).

Sub-pathway: N-formimidoyl-L-glutamate from L-histidine
Step 1 of 3: histidine ammonia-lyase (EC 4.3.1.3). Genes: hutH (FHG89_06590, A0A5C4QX29)
  L-histidine = trans-urocanate + NH4(+) [RHEA:21232]
Step 2 of 3: urocanate hydratase (EC 4.2.1.49). Genes: hutU (FHG89_06610, A0A5C4QWW2)
  4-imidazolone-5-propanoate = trans-urocanate + H2O [RHEA:13101]
Step 3 of 3: imidazolonepropionase (EC 3.5.2.7). Genes: hutI (FHG89_06595, A0A5C4QWT5)
  4-imidazolone-5-propanoate + H2O = N-formimidoyl-L-glutamate [RHEA:23660]
